Lactobacillus acidophilus CICC6074
==================================

Carbohydrate-active enzymes of this genome, by CAZy family (locus or protein name [GenBank protein]).
Taxonomy ID: 1579
Lineage: cellular organisms; Bacteria; Bacillati; Bacillota; Bacilli; Lactobacillales; Lactobacillaceae; Lactobacillus
Glycoside Hydrolases (GH) in 39 proteins; GlycosylTransferases (GT) in 26 proteins; Carbohydrate Esterases (CE) in 1 proteins; Carbohydrate-Binding Modules (CBM) in 5 proteins

GH1 (8): RUT96_01595 [WNW04271.1]; RUT96_02585 [WNW04457.1]; RUT96_05605 [WNW03265.1]; RUT96_09040 [WNW03865.1]; RUT96_03245 [WNW04576.1]; RUT96_08255 [WNW03722.1]; RUT96_09020 [WNW03861.1]; RUT96_08985 [WNW03855.1]
GH2 (1): RUT96_02070 [WNW04359.1]
GH4 (1): RUT96_03160 [WNW04560.1]
GH8 (1): RUT96_05050 [WNW03160.1]
GH13 (6): RUT96_07175 (GtfA) [WNW03526.1]; RUT96_08070 [WNW03687.1]; RUT96_09645 (TreC) [WNW03981.1]; RUT96_05800 [WNW03302.1]; RUT96_04010 [WNW04719.1]; RUT96_01945 (GtfA) [WNW04336.1]
GH25 (3): RUT96_04230 [WNW04760.1]; RUT96_07730 [WNW03623.1]; RUT96_00585 [WNW04079.1]
GH31 (3): RUT96_03725 [WNW04665.1]; RUT96_05225 [WNW03194.1]; RUT96_01590 (YicI) [WNW04270.1]
GH32 (2): RUT96_06510 [WNW03436.1]; RUT96_07165 [WNW03524.1]
GH36 (1): RUT96_01950 [WNW04337.1]
GH42 (2): RUT96_02050 [WNW04355.1]; RUT96_01585 [WNW04269.1]
GH65 (1): RUT96_04000 [WNW04717.1]
GH73 (2): RUT96_05370 (AcmB) [WNW03222.1]; RUT96_07280 [WNW03542.1]
GH78 (1): RUT96_02100 [WNW04365.1]
GH140 (1): RUT96_02135 [WNW04372.1]
GH170 (3): RUT96_04125 [WNW04739.1]; RUT96_03230 [WNW04573.1]; RUT96_01030 [WNW04164.1]
GT2 (7): RUT96_05045 [WNW03159.1]; RUT96_01230 [WNW04204.1]; RUT96_03355 [WNW04596.1]; RUT96_01840 [WNW04318.1]; RUT96_03370 [WNW04599.1]; RUT96_05355 [WNW03219.1]; RUT96_05130 [WNW03175.1]
GT4 (5): RUT96_06875 [WNW03475.1]; RUT96_07235 [WNW03534.1]; RUT96_06880 [WNW03476.1]; RUT96_03360 (fragment) [WNW04597.1]; RUT96_09650 (fragment) [WNW04868.1]
GT5 (1): RUT96_08060 (GlgA) [WNW03685.1]
GT8 (3): RUT96_04880 [WNW03131.1]; RUT96_04875 [WNW03130.1]; RUT96_04870 [WNW03129.1]
GT26 (1): RUT96_07230 [WNW03533.1]
GT28 (1): RUT96_08670 (MurG) [WNW03796.1]
GT32 (1): RUT96_07265 [WNW03540.1]
GT35 (1): RUT96_08065 [WNW03686.1]
GT51 (2): RUT96_02675 [WNW04474.1]; RUT96_00680 [WNW04097.1]
GT111 (1): RUT96_03375 [WNW04600.1]
GT119 (2): RUT96_08540 [WNW03770.1]; RUT96_08790 [WNW03819.1]
GT131 (1): RUT96_03350 [WNW04595.1]
CE9 (1): RUT96_05230 (NagA) [WNW03195.1]
CBM34+GH13 (1): RUT96_04005 [WNW04718.1]
CBM41+CBM48+GH13 (1): RUT96_03265 (PulA) [WNW04580.1]
CBM48+GH13 (1): RUT96_08045 (GlgB) [WNW03682.1]
CBM50 (1): RUT96_09415 [WNW03936.1]